Protein biosynthesis > ribosome biogenesis > large ribosomal subunit (LSU) > LSU proteome > component RPL22
Medicago truncatula, MapMan bin assignment (PLAZA 5.0)

Identifier: 17.1.2.1.22
Parent bin: Protein biosynthesis > ribosome biogenesis > large ribosomal subunit (LSU) > LSU proteome

Genes assigned to this bin (3):
- Medtr1g083430
- Medtr1g088450
- Medtr7g112770
